Organism: Oryza glaberrima
Source: OglaberrimaCyc enzyme list, placed on PMN pathways by enzyme name (computationally predicted pathway/genome database)

Reactions in order:
1. L-cysteine + an [L-cysteine desulfurase]-L-cysteine <=> L-alanine + an [L-cysteine desulfurase]-S-sulfanyl-L-cysteine (EC 2.8.1.7)
   enzyme: L-cysteine:[protein cysteine] sulfurtransferase, encoded by ORGLA12G0084100, ORGLA12G0050200, ORGLA12G0050500, ORGLA11G0058800, ORGLA09G0045400, ORGLA03G0053000

Genes (6): ORGLA12G0084100, ORGLA12G0050200, ORGLA12G0050500, ORGLA11G0058800, ORGLA09G0045400, ORGLA03G0053000

The pathway described above is: L-alanine biosynthesis III

Identifier: PWY0-1021
Pathway class: L-alanine Biosynthesis
Evidence in the reference record: experimental

Summary (from the reference record of this pathway):
General background: The formation of alanine, one of the most abundant amino acids in plants can be synthesized in plants via two pathways; the formation of alanine from pyruvate (see L-alanine biosynthesis II) and the usage of L-cysteine as a substrate to produce L-alanine and elemental sulfur (this pathway). The enzyme catalyzing the latter, i.e. cysteine desulfurases are essential enzymes which have been found to be required in all living organisms for the synthesis of iron-sulfur (Fe-S) clusters (for review see [PMID 15951221]). Beside the formation of those Fe-S clusters the cysteine desulfurases are involved in a number of more unspecific functions through their sulfur transferase activity. Most notably is their involvement in the PWY-5354-ARA and superpathway of thiamine diphosphate biosynthesis I which constitute cofactors essential for numerous reactions in plants (e.g. [PMID 11578927] as well as their participation in photosynthetic processes About the pathway: Arabidopsis thaliana contains two cysteine desulfurases located in mitochondria and chloroplasts. The plastidic cysteine desulfurase, i.e. NFS2 (AT1G08490) has been investigated in some detail revealing the involvement of the enzyme in Fe-S cluster biosynthesis and/or Selenium metabolism [PMID 12033984] [PMID 12427997]. The mitochondrial form of cysteine desulfurase, i.e. NFS1 (AT5G65720) has been discussed as a proof for the existence of a conserved Fe/S-cluster biosynthesis in mitochondria which is probably linked to intracellular iron homeostasis [PMID 11158531]. Proteins involved in the sulfur (SUF) protein-mediated Fe-S cluster biogenesis such as AtSufE have been shown to induce both the mitochondrial and the plastidic form of cysteine desulfursase [PMID 16437155]. Silencing of the plastidic cysteine desulfurase did not influence the mitochondrial form corroborating the finding that mitochondria and chloroplasts have separate, crucial cysteine desulfurases and Fe-S cluster assembly mechanisms [PMID 17372218].
